DTTP biosynthesis in Suicoccus acidiformans

Class: Pyrimidine metabolism. Proteins placed by automatic annotation (unreviewed entries).

Member: thymidylate synthase (EC 2.1.1.45). Genes: thyA (CL176_01300, A0A347WI52)
  dUMP + (6R)-5,10-methylene-5,6,7,8-tetrahydrofolate = 7,8-dihydrofolate + dTMP [RHEA:12104]
